Complex: Predicted complex AMOT-AMOTL1-AMOTL2-APBA1 and others
Organism: Homo sapiens
Complex Portal accession: CPX-20231

Components:
1. LIN7A (Protein lin-7 homolog A, UniProt O14910)
2. CASK (Peripheral plasma membrane protein CASK, UniProt O14936)
3. MPDZ (Multiple PDZ domain protein, UniProt O75970)
4. NF2 (Merlin, UniProt P35240)
5. YAP1 (Transcriptional coactivator YAP1, UniProt P46937)
6. DLG4 (MAGUK scaffold protein DLG4, UniProt P78352)
7. APBA1 (Amyloid-beta A4 precursor protein-binding family A member 1, UniProt Q02410)
8. DLG1 (MAGUK scaffold protein DLG1, UniProt Q12959)
9. MPP3 (MAGUK p55 subfamily member 3, UniProt Q13368)
10. MPP2 (MAGUK p55 subfamily member 2, UniProt Q14168)
11. KIF26B (Kinesin-like protein KIF26B, UniProt Q2KJY2)
12. AMOT (Angiomotin, UniProt Q4VCS5)
13. MPP7 (MAGUK p55 subfamily member 7, UniProt Q5T2T1)
14. PXDC1 (PX domain-containing protein 1, UniProt Q5TGL8)
15. AMOTL1 (Angiomotin-like protein 1, UniProt Q8IY63)
16. PALS1 (Protein PALS1, UniProt Q8N3R9)
17. PATJ (InaD-like protein, UniProt Q8NI35)
18. ARHGEF26 (Rho guanine nucleotide exchange factor 26, UniProt Q96DR7)
19. CRB3 (Protein crumbs homolog 3, UniProt Q9BUF7)
20. LIN7B (Protein lin-7 homolog B, UniProt Q9HAP6)
21. LIN7C (Protein lin-7 homolog C, UniProt Q9NUP9)
22. PALS2 (Protein PALS2, UniProt Q9NZW5)
23. AMOTL2 (Angiomotin-like protein 2, UniProt Q9Y2J4)

hu.MAP: huMAP3_09519.1
Evidence: machine learning method evidence used in automatic assertion (ECO:0008004)